Alginate biosynthesis in Candidatus Contendobacter odensis Run_B_J11

Class: Glycan biosynthesis. Proteins placed by automatic annotation (unreviewed entries).

Other members. Genes: BN874_340054 (A0A7U7GE10)
